Organism: Homo sapiens

Components:
- DCLK1 (Serine/threonine-protein kinase DCLK1, UniProt O15075)
- DCX (Neuronal migration protein doublecortin, UniProt O43602)
- LPL (Lipoprotein lipase, UniProt P06858)
- BTN1A1 (Butyrophilin subfamily 1 member A1, UniProt Q13410)
- PLIN2 (Perilipin-2, UniProt Q99541)

hu.MAP: huMAP3_11133.1
Evidence: machine learning method evidence used in automatic assertion (ECO:0008004)

Complex: Predicted complex BTN1A1-DCLK1-DCX-LPL and others
Complex Portal accession: CPX-15563